Multi-process regulation > UPR (Unfolded Protein Response) signalling > S1P/S2P-bZIP17/28 pathway > transcription factor (bZIP17/28)
Aegilops tauschii, MapMan bin assignment (PLAZA 5.0)

Identifier: 27.11.2.3
Parent bin: Multi-process regulation > UPR (Unfolded Protein Response) signalling > S1P/S2P-bZIP17/28 pathway

Genes assigned to this bin (2):
- AET1Gv20623900
- AET2Gv20290600
